Glaciimonas sp. PAMC28666

Carbohydrate-active enzymes of this genome, by CAZy family (locus or protein name [GenBank protein]).
Taxonomy ID: 2807626
Lineage: cellular organisms; Bacteria; Pseudomonadati; Pseudomonadota; Betaproteobacteria; Burkholderiales; Oxalobacteraceae; Glaciimonas; unclassified Glaciimonas
Glycoside Hydrolases (GH) in 33 proteins; GlycosylTransferases (GT) in 51 proteins; Carbohydrate Esterases (CE) in 4 proteins; Auxiliary Activitys (AA) in 2 proteins; Carbohydrate-Binding Modules (CBM) in 9 proteins

GH3
  JQN73_03390 (NagZ) [QRX84755.1]
GH5
  JQN73_17585 [QRX81922.1]
  JQN73_13810 [QRX84969.1]
GH8
  JQN73_20870 (BcsZ) [QRX82493.1]
GH13
  JQN73_04495 (TreY) [QRX83505.1]
  JQN73_04520 (TreS) [QRX83510.1]
GH15
  JQN73_17280 [QRX81869.1]
  JQN73_21465 [QRX82598.1]
GH18
  JQN73_08050 [QRX84132.1]
GH23
  JQN73_18725 [QRX82118.1]
  JQN73_07010 [QRX83955.1]
  JQN73_21350 [QRX85114.1]
  JQN73_15445 [QRX84998.1]
  JQN73_10630 [QRX84910.1]
GH23+CBM50+CBM50
  JQN73_02790 [QRX83225.1]
GH24
  JQN73_19545 [QRX82260.1]
GH37
  JQN73_20945 (TreF) [QRX82506.1]
GH73
  JQN73_02335 (FlgJ) [QRX83146.1]
GH77
  JQN73_04500 (MalQ) [QRX83506.1]
GH102
  JQN73_11835 [QRX80916.1]
GH103
  JQN73_05410 (MltB) [QRX84803.1]
GH144
  JQN73_21440 [QRX85116.1]
GH186
  JQN73_05610 [QRX83703.1]
  JQN73_03790 [QRX84766.1]
GHnc
  JQN73_00920 (MltG) [QRX82906.1]
  JQN73_07445 [QRX84028.1]
GHnc+GH13
  JQN73_04525 (fragment) [QRX84787.1]
GT2
  JQN73_00670 [QRX82864.1]
  JQN73_12395 [QRX81012.1]
  JQN73_19260 [QRX82207.1]
  JQN73_00660 [QRX82862.1]
  JQN73_12420 [QRX81017.1]
  JQN73_20860 (BcsA) [QRX82491.1]
  JQN73_07735 [QRX84080.1]
  JQN73_03785 (MdoH) [QRX84765.1]
  JQN73_01595 [QRX84712.1]
GT4
  JQN73_13265 (fragment) [QRX81167.1]
  JQN73_17575 [QRX81920.1]
  JQN73_00655 [QRX82861.1]
  JQN73_00680 [QRX82866.1]
  JQN73_00645 [QRX82859.1]
  JQN73_10260 [QRX84519.1]
  JQN73_10515 (fragment) [QRX84564.1]
  JQN73_10520 [QRX84565.1]
  JQN73_22180 [QRX85132.1]
  JQN73_10540 (fragment) [QRX84568.1]
  JQN73_10290 [QRX84525.1]
  JQN73_13805 [QRX84968.1]
GT4+GT2
  JQN73_12380 [QRX81009.1]
GT4+GT4+GT4
  JQN73_10295 [QRX84526.1]
GT5
  JQN73_04530 (GlgA) [QRX83511.1]
GT8
  JQN73_04835 [QRX83568.1]
GT9
  JQN73_12450 (WaaC) [QRX81022.1]
GT19
  JQN73_17980 (LpxB) [QRX81993.1]
GT20
  JQN73_21460 (OtsA) [QRX82597.1]
GT26
  JQN73_13820 [QRX81260.1]
  JQN73_17595 [QRX81924.1]
GT28
  JQN73_06580 (MurG) [QRX83878.1]
  JQN73_08965 [QRX84879.1]
GT30
  JQN73_12460 (WaaA) [QRX84939.1]
GT41
  JQN73_10280 [QRX84523.1]
GT51
  JQN73_17510 [QRX81909.1]
  JQN73_12265 (MtgA) [QRX80988.1]
  JQN73_10150 [QRX84901.1]
  JQN73_00270 (PbpC) [QRX84684.1]
GT70
  JQN73_17615 [QRX81927.1]
  JQN73_13840 [QRX81264.1]
GT83
  JQN73_19275 [QRX82210.1]
GT84+GH189+GH94
  JQN73_13890 [QRX84970.1]
GT104
  JQN73_02205 (EarP) [QRX83124.1]
GT107+GT107
  JQN73_13295 [QRX84955.1]
GT119
  JQN73_07455 (RodA) [QRX84030.1]
  JQN73_06585 (FtsW) [QRX83879.1]
GT121
  JQN73_04855 (fragment) [QRX83572.1]
GT122
  JQN73_10510 [QRX84563.1]
GTnc
  JQN73_00665 [QRX82863.1]
  JQN73_12415 [QRX81016.1]
CE4
  JQN73_14155 (PuuE) [QRX81321.1]
CE9
  JQN73_18480 (NagA) [QRX82074.1]
  JQN73_01775 (NagA) [QRX83048.1]
CE11
  JQN73_06545 [QRX83871.1]
AA10+CBM5
  JQN73_15585 [QRX81570.1]
AA10+CBM73
  JQN73_21370 [QRX82581.1]
CBM48+GH13
  JQN73_04515 (GlgB) [QRX83509.1]
  JQN73_04510 (GlgX) [QRX83508.1]
  JQN73_04505 (TreZ) [QRX83507.1]
CBM50
  JQN73_01010 [QRX82921.1]
  JQN73_07350 [QRX84012.1]
  JQN73_01515 [QRX83010.1]